Photosynthesis > photophosphorylation > cytochrome b6/f complex > assembly > CCB cytochrome b6 maturation system (system IV) > assembly factor (CCB2)
Vanilla planifolia, MapMan bin assignment (PLAZA 5.0)

Identifier: 1.1.2.9.1.2
Parent bin: Photosynthesis > photophosphorylation > cytochrome b6/f complex > assembly > CCB cytochrome b6 maturation system (system IV)

Genes assigned to this bin (2):
- HPP92_001354
- HPP92_001363
